Organism: Xenopus tropicalis

Inferred computationally, by protein orthology, from the curated human pathway; names of forms and residue numbers follow that pathway's proteins.

Steps, following the curated links (steps without a link are placed after those that make their inputs):

1. SETDB1 in me3-K16-ATF7IP:SETDB1:MORC2:HUSH complex:L1 RNA trimethylates lysine-9 of histone H3 (H3K9me3)
Inputs: Nucleosome + 6 SAM
Outputs: 6 SAH + Nucleosome with H3K9me3
Takes place in: nucleoplasm
Catalysed by: me3-K16-ATF7IP:SETDB1:MORC2:HUSH complex:L1 RNA, histone H3 methyltransferase activity (active unit: SETDB1)
Where:
  Nucleosome = complex of 2 h4c3, 2 Histone H2B, 2 Histone H2A, 2 Ghost homologue of Histone H3
  Histone H2B = any of h2bc11, Homologues of HIST3H2BB
  Homologues of HIST3H2BB = any of LOC100498553, LOC116411635, h2bc21, LOC100486870, h2bc11
  Histone H2A = any of h2ac17, Homologues of HIST1H2AB, Homologues of HIST1H2AJ, LOC100486672(2-129)
  Homologues of HIST1H2AB = any of LOC100487067(2-130), LOC100485548, LOC100487632(2-130), LOC116407737(2-130), h2ac13, LOC116411633, h2ax.2
  Homologues of HIST1H2AJ = any of LOC100487067(2-128), LOC100487632(2-128), LOC116407737(2-128)
  SAM = S-adenosyl-L-methionine zwitterion
  SAH = S-adenosyl-L-homocysteine zwitterion
  Nucleosome with H3K9me3 = complex of 2 h4c3, 2 Histone H2B, 2 Histone H2A, 2 Ghost homologue of H3K9me3
  me3-K16-ATF7IP:SETDB1:MORC2:HUSH complex:L1 RNA = complex of MORC2, me3-K16-ATF7IP:SETDB1, HUSH complex:L1 RNA
  me3-K16-ATF7IP:SETDB1 = complex of SETDB1, me3-K16-ATF7IP
  me3-K16-ATF7IP: with N6,N6,N6-trimethyl-L-lysine at 16
  HUSH complex:L1 RNA = complex of HUSH complex, Ghost homologue of L1HS,L1PA2,L1PA3 RNA
  HUSH complex = complex of 2 PPHLN1, TASOR, MPHOSPH8
References, PMID: 34794168
Leads to: step 2

2. MPHOSPH8 (MPP8) in HUSH complex binds histone H3 trimethyl-lysine 9 (H3K9me3) in L1HS,L1PA2,3 heterochromatin
Inputs: HUSH complex + L1HS,L1PA2,3:Nucleosome with H2K9me3
Outputs: HUSH complex:L1HS,L1PA2,3:Nucleosome with H3K9me3
Takes place in: nucleoplasm
Where:
  L1HS,L1PA2,3:Nucleosome with H2K9me3 = complex of Ghost homologue of L1HS,L1PA2,3, Nucleosome with H3K9me3
  HUSH complex:L1HS,L1PA2,3:Nucleosome with H3K9me3 = complex of HUSH complex, L1HS,L1PA2,3:Nucleosome with H2K9me3
References, PMID: 29728366, 29211708, 26022416, 33009411, 32976585, 20871592, 22022377

3. SETDB1 in me3-K16-ATF7IP:SETDB1:MORC2:HUSH complex:L1HS,L1PA2,3 heterochromatin trimethylates lysine-9 of histone H3 in adjacent nucleosome
Inputs: Nucleosome + 6 SAM
Outputs: 6 SAH + Nucleosome with H3K9me3
Takes place in: nucleoplasm
Catalysed by: me3-K16-ATF7IP:SETDB1:MORC2:HUSH complex:L1HS,L1PA2,3:Nucleosome with H3K9me3, histone H3 methyltransferase activity (active unit: SETDB1)
Where:
  me3-K16-ATF7IP:SETDB1:MORC2:HUSH complex:L1HS,L1PA2,3:Nucleosome with H3K9me3 = complex of MORC2, me3-K16-ATF7IP:SETDB1, HUSH complex:L1HS,L1PA2,3:Nucleosome with H3K9me3
References, PMID: 29211708, 34794168, 26022416, 27732843

Participating genes (21): LOC100485548, LOC100486672, LOC100486870, LOC100487067, LOC100487632, LOC100498553, LOC116407737, LOC116411633, LOC116411635, atf7ip, h2ac13, h2ac17, h2ax.2, h2bc11, h2bc21, h4c3, morc2, mphosph8, pphln1, setdb1, tasor

Name of the pathway: Regulation of endogenous retroelements by the Human Silencing Hub (HUSH) complex
Reactome R-XTR-9843970; GO: transposable element silencing by heterochromatin formation (GO:0141005)

Parent pathway: Regulation of endogenous retroelements

References, PMID: 29728366, 29211708, 34794168, 30809215, 26022416, 34878926, 36754727, 30487602